UDP-N-acetyl-alpha-D-glucosamine biosynthesis in Halomonas eurihalina

Class: Nucleotide-sugar biosynthesis. Proteins placed by automatic annotation (unreviewed entries).

Sub-pathway: UDP-N-acetyl-alpha-D-glucosamine from N-acetyl-alpha-D-glucosamine 1-phosphate
Step 1 of 1: UDP-N-acetylglucosamine diphosphorylase (EC 2.7.7.23); glucosamine-1-phosphate N-acetyltransferase (EC 2.3.1.157). Genes: glmU (FZZ93_14420, A0A5D9CTZ0)
  N-acetyl-alpha-D-glucosamine 1-phosphate + UTP + H(+) = UDP-N-acetyl-alpha-D-glucosamine + diphosphate [RHEA:13509]
  alpha-D-glucosamine 1-phosphate + acetyl-CoA = N-acetyl-alpha-D-glucosamine 1-phosphate + CoA + H(+) [RHEA:13725]
